# Neuroactive ligand signaling - Naumovozyma dairenensis
KEGG pathway ndi04082
Organism: Naumovozyma dairenensis (Eukaryotes > Fungi > Ascomycetes > Saccharomycetes)
Projected from a reference pathway through KEGG orthologs, so not all of it need apply to this organism.
Class: Environmental Information Processing > Signaling molecules and interaction

## Genes
  NDAI0E04610 (NDAI_0E04610): hypothetical protein [K02677; EC 2.7.11.13]
